# endothelin signaling pathway

Organism: Chlorocebus sabaeus
Source: Rat Genome Database Pathway Ontology annotations
Evidence codes: ISO sequence orthology

Endothelins represent a family of three vasoconstrictor peptides that play a role in several intracellular signaling pathways and have been associated with hypertension, heart failure and myocardial infarction.

Genes annotated directly (6):
- NFATC3 (nuclear factor of activated T cells 3): ISO PMID:15016802
- EDN1 (endothelin 1): ISO from PID; ISO PMID:15124920
- NOS2 (nitric oxide synthase 2): ISO PMID:16552365
- EDNRB (endothelin receptor type B): ISO from PID; ISO PMID:20409845
- EDNRA (endothelin receptor type A): ISO from PID; ISO PMID:20409845
- ECE1 (endothelin converting enzyme 1): ISO PMID:15733912

Genes annotated directly: ISO from PID (59):
- ADCY1 (adenylate cyclase 1)
- ADCY2 (adenylate cyclase 2)
- ADCY3 (adenylate cyclase 3)
- ADCY4 (adenylate cyclase 4)
- ADCY5 (adenylate cyclase 5)
- ADCY6 (adenylate cyclase 6)
- ADCY7 (adenylate cyclase 7)
- ADCY8 (adenylate cyclase 8)
- ADCY9 (adenylate cyclase 9)
- AKT1 (AKT serine/threonine kinase 1)
- BCAR1 (BCAR1 scaffold protein, Cas family member)
- CDC42 (cell division cycle 42)
- COL1A2 (collagen type I alpha 2 chain)
- COL3A1 (collagen type III alpha 1 chain)
- CRK (CRK proto-oncogene, adaptor protein)
- CYSLTR1 (cysteinyl leukotriene receptor 1)
- CYSLTR2 (cysteinyl leukotriene receptor 2)
- EDN2 (endothelin 2)
- EDN3 (endothelin 3)
- FOS (Fos proto-oncogene, AP-1 transcription factor subunit)
- GNA11 (G protein subunit alpha 11)
- GNA12 (G protein subunit alpha 12)
- GNA14 (G protein subunit alpha 14)
- GNA15 (G protein subunit alpha 15)
- GNAI1 (G protein subunit alpha i1)
- GNAI2 (G protein subunit alpha i2)
- GNAI3 (G protein subunit alpha i3)
- GNAL (G protein subunit alpha L)
- GNAO1 (G protein subunit alpha o1)
- GNAQ (G protein subunit alpha q)
- GNAZ (G protein subunit alpha z)
- HRAS (HRas proto-oncogene, GTPase)
- JAK2 (Janus kinase 2)
- JUN (Jun proto-oncogene, AP-1 transcription factor subunit)
- MAP2K1 (mitogen-activated protein kinase kinase 1)
- MAP2K2 (mitogen-activated protein kinase kinase 2)
- MAPK1 (mitogen-activated protein kinase 1)
- MAPK14 (mitogen-activated protein kinase 14)
- MAPK3 (mitogen-activated protein kinase 3)
- MAPK8 (mitogen-activated protein kinase 8)
- MMP1 (matrix metallopeptidase 1)
- PLA2G4A (phospholipase A2 group IVA)
- PLCB1 (phospholipase C beta 1)
- PLCB2 (phospholipase C beta 2)
- PLCB3 (phospholipase C beta 3)
- PRKCA (protein kinase C alpha)
- PRKCD (protein kinase C delta)
- PRKCE (protein kinase C epsilon)
- PRKCG (protein kinase C gamma)
- PRKCH (protein kinase C eta)
- PRKCQ (protein kinase C theta)
- PTK2B (protein tyrosine kinase 2 beta)
- RAC1 (Rac family small GTPase 1)
- RAF1 (Raf-1 proto-oncogene, serine/threonine kinase)
- RHOA (ras homolog family member A)
- SLC9A1 (solute carrier family 9 member A1)
- SLC9A3 (solute carrier family 9 member A3)
- SRC (SRC proto-oncogene, non-receptor tyrosine kinase)
- TRPC6 (transient receptor potential cation channel subfamily C member 6)

Identifier: PW:0000506
Parent terms: is a peptide and protein hormone signaling pathway
